Glycolysis/gluconeogenesis in Escherichia sp 4 1 40B
Subsystem of AGORA2 Escherichia sp 4 1 40B, a genome-scale metabolic model of Escherichia sp 4 1 40B, version 2.01. It holds 33 reactions and 41 genes.

reaction | equation | compartment | EC | gene rule | PMID
6PHBG: 6-phospho-beta-glucosidase | H2O + Salicin 6-phosphate → 2-(Hydroxymethyl)phenol + D-Glucose 6-phosphate | cytosol | 3.2.1.86 | 457401.3.peg.2637 or 457401.3.peg.3966 | -
G6PI: alpha-D-Glucose 6-phosphate ketol-isomerase | D-Glucose 6-phosphate ⇌ beta-D-glucose 6-phosphate | cytosol | 5.3.1.9 | 457401.3.peg.3292 | -
G6PI3: beta-D-Glucose 6-phosphate ketol-isomerase | beta-D-glucose 6-phosphate ⇌ D-Fructose 6-phosphate | cytosol | 5.3.1.9 | 457401.3.peg.3292 | -
PFK: Phosphofructokinase | ATP + D-Fructose 6-phosphate → ADP + D-Fructose 1,6-bisphosphate + H+ | cytosol | 2.7.1.11 | 457401.3.336_23.peg or 457401.3.4482_22.peg | -
FBA: Fructose-Bisphosphate Aldolase | D-Fructose 1,6-bisphosphate ⇌ Dihydroxyacetone phosphate + Glyceraldehyde 3-phosphate | cytosol | 4.1.2.13 | 457401.3.2057_4.peg or 457401.3.2613_5.peg | -
TPI: Triose-Phosphate Isomerase | Dihydroxyacetone phosphate ⇌ Glyceraldehyde 3-phosphate | cytosol | 5.3.1.1 | 457401.3.4478_45.peg | -
GAPD: Glyceraldehyde-3-Phosphate Dehydrogenase | Glyceraldehyde 3-phosphate + NAD+ + phosphate ⇌ 3-Phospho-D-glyceroyl phosphate + H+ + NADH | cytosol | 1.2.1.12, 1.2.1.59 | 457401.3.627_11.peg | -
ACYP: Acylphosphatase | 3-Phospho-D-glyceroyl phosphate + H2O → 3-Phospho-D-glycerate + H+ + phosphate | cytosol | 3.6.1.7 | 457401.3.peg.1225 | -
PGK: Phosphoglycerate Kinase | 3-Phospho-D-glycerate + ATP ⇌ 3-Phospho-D-glyceroyl phosphate + ADP | cytosol | 2.7.2.3 | 457401.3.2612_30.peg | -
PGM: Phosphoglycerate Mutase | D-Glycerate 2-phosphate ⇌ 3-Phospho-D-glycerate | cytosol | 5.4.2.1, 5.4.2.11, 5.4.2.12 | 457401.3.1766_33.peg or 457401.3.3498_33.peg or 457401.3.4078_34.peg | -
FBP: Fructose-Bisphosphatase | D-Fructose 1,6-bisphosphate + H2O → D-Fructose 6-phosphate + phosphate | cytosol | 3.1.3.11 | 457401.3.2608_10.peg or 457401.3.3887_8.peg or 457401.3.4472_10.peg | -
PGI: Glucose-6-Phosphate Isomerase | D-Glucose 6-phosphate ⇌ D-Fructose 6-phosphate | cytosol | 5.3.1.9 | 457401.3.3292_27.peg | -
PGMT2: phosphoglucomutase | beta D-Glucose 1-phosphate ⇌ beta-D-glucose 6-phosphate | cytosol | 5.4.2.2 | 457401.3.peg.694 | -
PGMT: Phosphoglucomutase | D-Glucose 1-phosphate ⇌ D-Glucose 6-phosphate | cytosol | 5.4.2.2, 5.4.2.5, 5.4.2.8 | 457401.3.peg.1825 | -
6PHBG2: Salicin 6 phosphate glucohydrolase | H2O + Salicin 6-phosphate → 2-(Hydroxymethyl)phenol + beta-D-glucose 6-phosphate | cytosol | 3.2.1.86 | 457401.3.peg.2637 or 457401.3.peg.2828 or 457401.3.peg.3966 | -
AB6PGH: Arbutin 6-phosphate glucohydrolase | Arbutin 6-phosphate + H2O → D-Glucose 6-phosphate + Hydroquinone | cytosol | 3.2.1.86 | 457401.3.peg.2637 or 457401.3.peg.3966 | -
AB6PGH2: Arbutin 6-phosphate glucohydrolase | Arbutin 6-phosphate + H2O → beta-D-glucose 6-phosphate + Hydroquinone | cytosol | 3.2.1.86 | 457401.3.peg.2637 or 457401.3.peg.2828 or 457401.3.peg.3966 | -
ACS: Acetyl Coenzyme A Synthetase | Acetate + ATP + CoA → Acetyl-CoA + AMP + Diphosphate | cytosol | 6.2.1.1 | 457401.3.peg.3346 | -
PDHbr: pyruvate dehydrogenase (dihydrolipoamide) reversible | S-Acetyldihydrolipoamide + CoA ⇌ Acetyl-CoA + dihydrolipoamide | cytosol | 2.3.1.12 | 457401.3.peg.3616 | -
PDHc: pyruvate dehydrogenase (dihydrolipoamide dehydrogenase) | dihydrolipoamide + NAD+ → H+ + lipoamide + NADH | cytosol | 1.8.1.4 | 457401.3.peg.2363 or 457401.3.peg.3617 or 457401.3.peg.3617 | -
ALCD2x: alcohol dehydrogenase (ethanol) | Ethanol + NAD+ ⇌ Acetaldehyde + H+ + NADH | cytosol | 1.1.1.1, 1.1.1.71 | 457401.3.peg.2341 or 457401.3.peg.3921 or 457401.3.peg.4102 or 457401.3.peg.561 or 457401.3.peg.808 | -
BGLA1: 6-phospho-beta-glucosidase | 6-Phospho-beta-D-glucosyl-(1,4)-D-glucose + H2O → D-Glucose 6-phosphate + D-glucose | cytosol | 3.2.1.86 | 457401.3.peg.2637 or 457401.3.peg.3966 | -
G1PP: Glucose-1-phosphatase | D-Glucose 1-phosphate + H2O ⇌ D-glucose + phosphate | cytosol | 3.1.3.10 | 457401.3.peg.1192 | -
GALM1r: aldose 1-epimerase (glucose), reversible | beta D-glucose ⇌ D-glucose | cytosol | 5.1.3.3 | 457401.3.peg.1765 | -
HEX1: Hexokinase (D-Glucose:ATP) | ATP + D-glucose → ADP + D-Glucose 6-phosphate + H+ | cytosol | 2.7.1.1, 2.7.1.2 | 457401.3.peg.1474 | -
ENO: Enolase | D-Glycerate 2-phosphate ⇌ H2O + Phosphoenolpyruvate | cytosol | 4.2.1.11 | 457401.3.2769_3.peg | -
PYK: Pyruvate Kinase | ADP + H+ + Phosphoenolpyruvate → ATP + Pyruvate | cytosol | 2.7.1.40 | 457401.3.198_36.peg or 457401.3.384_36.peg | -
LDH_L: L-Lactate Dehydrogenase | L-lactate + NAD+ ⇌ H+ + NADH + Pyruvate | cytosol | 1.1.1.27 | 457401.3.peg.4086 | -
PPS: phosphoenolpyruvate synthase | ATP + H2O + Pyruvate → AMP + 2 H+ + Phosphoenolpyruvate + phosphate | cytosol | 2.7.9.2 | 457401.3.peg.357 | -
FRUK: fructose-1-phosphate kinase | ATP + D-Fructose 1-phosphate → ADP + D-Fructose 1,6-bisphosphate + H+ | cytosol | 2.7.1.56 | 457401.3.peg.1984 | -
GLGC: glucose-1-phosphate adenylyltransferase | ATP + D-Glucose 1-phosphate + H+ → ADP alpha-D-glucoside(2-) + Diphosphate | cytosol | 2.7.7.27 | 457401.3.peg.4272 | -
HEXb: ATPD-glucose 6-phosphotransferase | ATP + beta D-glucose → ADP + beta-D-glucose 6-phosphate + H+ | cytosol | 2.7.1.1 | 457401.3.peg.1474 | -
PFK_2: Phosphofructokinase | ATP + D-Tagatose 6-phosphate → ADP + H+ + D-Tagatose 1,6-biphosphate | cytosol | 2.7.1.11 | 457401.3.peg.1984 or 457401.3.peg.4482 | -

Genes: 457401.3.peg.2637, 457401.3.peg.3966, 457401.3.peg.2828, 457401.3.peg.3346, 457401.3.peg.1225, 457401.3.peg.2341, 457401.3.peg.3921, 457401.3.peg.4102, 457401.3.peg.561, 457401.3.peg.808, 457401.3.2769_3.peg, 457401.3.2057_4.peg, 457401.3.2613_5.peg, 457401.3.2608_10.peg, 457401.3.3887_8.peg, 457401.3.4472_10.peg, 457401.3.peg.1984, 457401.3.peg.1192, 457401.3.peg.3292, 457401.3.peg.1765, 457401.3.627_11.peg, 457401.3.peg.4272, 457401.3.peg.1474, 457401.3.peg.4086, 457401.3.peg.3616, 457401.3.peg.2363, 457401.3.peg.3617, 457401.3.336_23.peg, 457401.3.4482_22.peg, 457401.3.peg.4482, 457401.3.3292_27.peg, 457401.3.2612_30.peg, 457401.3.1766_33.peg, 457401.3.3498_33.peg, 457401.3.4078_34.peg, 457401.3.peg.1825, 457401.3.peg.694, 457401.3.peg.357, 457401.3.198_36.peg, 457401.3.384_36.peg, 457401.3.4478_45.peg